CTP biosynthesis via de novo pathway in Mycoplasmopsis alligatoris A21JP2

Class: Pyrimidine metabolism. Proteins placed by automatic annotation (unreviewed entries).

Sub-pathway: UDP from UMP (UMPK route)
Step 1 of 1: UMP kinase (EC 2.7.4.22). Genes: pyrH (MALL_0607, D4XVH4)
  UMP + ATP = UDP + ADP [RHEA:24400]

Sub-pathway: CTP from UDP
Step 2 of 2: CTP synthase (glutamine hydrolyzing) (EC 6.3.4.2). Genes: pyrG (MALL_0494, D4XWD6)
  UTP + L-glutamine + ATP + H2O = CTP + L-glutamate + ADP + phosphate + 2 H(+) [RHEA:26426]
